Protein lipoylation via endogenous pathway in Schizopora paradoxa

Class: Protein modification. Proteins placed by automatic annotation (unreviewed entries).

Sub-pathway: protein N(6)-(lipoyl)lysine from octanoyl-[acyl-carrier-protein]
Step 2 of 2: lipoyl synthase (EC 2.8.1.8). Genes: SCHPADRAFT_924026 (A0A0H2S7K8)
  [[Fe-S] cluster scaffold protein carrying a second [4Fe-4S](2+) cluster] + N(6)-octanoyl-L-lysyl-[protein] + 2 oxidized [2Fe-2S]-[ferredoxin] + 2 S-adenosyl-L-methionine + 4 H(+) = [[Fe-S] cluster scaffold protein] + N(6)-[(R)-dihydrolipoyl]-L-lysyl-[protein] + 4 Fe(3+) + 2 hydrogen sulfide + 2 5'-deoxyadenosine + 2 L-methionine + 2 reduced [2Fe-2S]-[ferredoxin] [RHEA:16585]

Not placed at a step:
Other members. Genes: SCHPADRAFT_932697 (A0A0H2RQH7)
